Vancomycin resistance - Streptococcus gwangjuensis
KEGG pathway sgw01502
Organism: Streptococcus gwangjuensis (Prokaryotes > Bacteria > Bacilli > Streptococcus)
Genes are placed on KEGG's reference pathway by orthology. The organism may not use every step.
Class: Human Diseases > Drug resistance: antimicrobial

Vancomycin (VCM) is a glycopeptide antibiotic agent that inhibits the synthesis of peptidolgycan in the production of bacterial cell walls. It is active in most Gram-positive bacteria and acts by binding to the D-Ala-D-Ala C-terminus of pentapeptide, thus blocking the addition of subunits to the peptidoglycan backbone. The resistance to VCM was first described among enterococci in the late 1980s in Europe. Subsequently, vancomycin-resistant enteococci (VRE) have been observed in many countries. The genes encoding resistance are carried on plasmids that can tranfer themselves from cell to cell and on tranponsons that can jump from plamids to the chromosome. Up to now, at least six resistance operon types are characterized, namely VanA, VanB, VanC, VanD, VanE and VanG. The VanA and VanB operons are detected on plasmids or in the chromosome, whereas the rest are found in the chromosome. In addition, Streptomyces, which is non-pathogenic, non-glycopeptide-producing actinomycete, also shows high-level resistance to VCM. In Streptomyces, novel genes (vanK and vanJ) are characterized with no counterparts found in the resistance clusters of pathogenic bacteria. The expression of vancomycin resistance pathway is induced by the VanS-VanR two component system, and D-Ala-D-Lac or D-Ala-D-Ser dipsipeptides are formed in place of D-Ala-D-Ala dipeptide. Thus, VCM cannot bind to pentadepsipeptide[D-Lac] or pentadepsipeptide[D-Ser]. The D-Ala-D-Lac variation shows high levels of resistance to VCM, especially in VanA type, wheras the D-Ala-D-Ser variation shows low levels of resistance. The modified pepidoglycan can interact with cross-linking enzymes (PBPs), thus cell wall is successfully formed.

## Genes
* D7D53_06150: D-alanine--D-alanine ligase [K01921; EC 6.3.2.4]
* D7D53_06240: alanine racemase [K01775; EC 5.1.1.1]
* D7D53_06145: UDP-N-acetylmuramoyl-tripeptide--D-alanyl-D-alanine ligase [K01929; EC 6.3.2.10]
* D7D53_07275: phospho-N-acetylmuramoyl-pentapeptide-transferase [K01000; EC 2.7.8.13]
* D7D53_01785: UDP-N-acetylglucosamine--N-acetylmuramyl-(pentapeptide) pyrophosphoryl-undecaprenol N-acetylglucosamine transferase [K02563; EC 2.4.1.227]
* D7D53_01495: D-alanyl-D-alanine carboxypeptidase family protein [K07260; EC 3.4.17.14]
* D7D53_07350: vancomycin resistance protein [K18346]
